3-deoxy-D-manno-octulosonate biosynthesis in Vibrio nereis

Class: Carbohydrate biosynthesis. Proteins placed by automatic annotation (unreviewed entries).

Sub-pathway: 3-deoxy-D-manno-octulosonate from D-ribulose 5-phosphate
Step 2 of 3: 3-deoxy-8-phosphooctulonate synthase (EC 2.5.1.55). Genes: kdsA (AKJ17_17005, A0A0M0HK15)
  D-arabinose 5-phosphate + phosphoenolpyruvate + H2O = 3-deoxy-alpha-D-manno-2-octulosonate-8-phosphate + phosphate [RHEA:14053]
